A KEGG organism pathway
Organism: Manis javanica (Malayan pangolin) (Eukaryotes > Animals > Mammals > Pholidota)
Derived from the reference map by orthology, which does not show that the pathway is active here.

Interactions and regulation (reference wiring, genes placed by orthology)
* Key: -> activation, -| inhibition, => induced expression, =| repressed expression, --- binding, -+- dissociation, ..> indirect effect, -/- lost interaction, ... state change.
* L-Glutamate -> GRM2/GRM3
* GRM2/GRM3 -> GNAI1/GNAI3/GNAI2
* GNAI1/GNAI3/GNAI2 -| ADCY5
* ADCY5 -> 3',5'-Cyclic AMP
* 3',5'-Cyclic AMP -> PRKACB
* Dopamine -> DRD1; DRD2
* DRD2 -> GNAI1/GNAI3/GNAI2
* DRD1 -> 108406177 [GNAS]/108406179 [GNAS]/118970338 [GNAS]
* 108406177 [GNAS]/108406179 [GNAS]/118970338 [GNAS] -> ADCY5
* Cocaine (USP) -| SLC6A3
* PRKACB -> CREB1 group (CREB1, ATF2, ATF4, CREB3L3, CREB3L2, CREB3L1, CREB3, CREB3L4, CREB5, ATF6B)
* CREB1 group => PDYN; BDNF
* GPSM1 -| GNAI1/GNAI3/GNAI2
* RGS9 -| GNAI1/GNAI3/GNAI2
* GRIN1 group (GRIN1, GRIN2A, GRIN2B, GRIN2C, GRIN2D, GRIN3A, GRIN3B) --- DLG4
* CDK5R1 --- CDK5
* CDK5 -> DLG4; PPP1R1B (phosphorylation)
* PPP1R1B -| PRKACB
* the complex of JUN + FOSB => GRIA2; NFKB1/RELA; CDK5

Genes
* MAOA (108383239): amine oxidase [flavin-containing] A isoform X1 [K00274; EC 1.4.3.4]
* MAOB (108400916): amine oxidase [flavin-containing] B isoform X1 [K00274; EC 1.4.3.4]
* TH (108402611): tyrosine 3-monooxygenase [K00501; EC 1.14.16.2]
* DDC (108409738): aromatic-L-amino-acid decarboxylase isoform X1 [K01593; EC 4.1.1.28, 4.1.1.105]
* CDK5 (108391844): cyclin-dependent-like kinase 5 isoform X2 [K02090; EC 2.7.11.22]
* NFKB1 (108391706): nuclear factor NF-kappa-B p105 subunit [K02580]
* DRD1 (108397515): D(1A) dopamine receptor [K04144]
* DRD2 (108409056): D(2) dopamine receptor isoform X1 [K04145]
* PRKACB (108408343): cAMP-dependent protein kinase catalytic subunit beta isoform X1 [K04345; EC 2.7.11.11]
* BDNF (108401589): neurotrophic factor BDNF precursor form isoform X1 [K04355]
* ATF4 (108397369): cyclic AMP-dependent transcription factor ATF-4 [K04374]
* JUN (108386817): transcription factor Jun [K04448]
* ATF2 (108396432): cyclic AMP-dependent transcription factor ATF-2 isoform X1 [K04450]
* GRM2 (108409132): metabotropic glutamate receptor 2 isoform X1 [K04605]
* GRM3 (108402826): metabotropic glutamate receptor 3 isoform X1 [K04606]
* GNAI1 (108388509): guanine nucleotide-binding protein G(i) subunit alpha-1 isoform X1 [K04630]
* GNAI3 (108400984): guanine nucleotide-binding protein G(i) subunit alpha-3 [K04630]
* GNAI2 (108402874): guanine nucleotide-binding protein G(i) subunit alpha-2 [K04630]
* 108406177: guanine nucleotide-binding protein G(s) subunit alpha isoform X1 [K04632]
* 108406179: neuroendocrine secretory protein 55-like [K04632]
* 118970338: guanine nucleotide-binding protein G(s) subunit alpha isoforms XLas-like [K04632]
* RELA (108397005): transcription factor p65 isoform X1 [K04735]
* SLC6A3 (108400617): LOW QUALITY PROTEIN: sodium-dependent dopamine transporter [K05036]
* GRIA2 (108409350): glutamate receptor 2 isoform X1 [K05198]
* GRIN1 (108388298): glutamate receptor ionotropic, NMDA 1 isoform X1 [K05208]
* GRIN2A (108405840): glutamate receptor ionotropic, NMDA 2A [K05209]
* GRIN2B (108406616): glutamate receptor ionotropic, NMDA 2B [K05210]
* GRIN2C (108385884): glutamate receptor ionotropic, NMDA 2C isoform X1 [K05211]
* GRIN2D (108386781): glutamate receptor ionotropic, NMDA 2D [K05212]
* GRIN3A (108386667): glutamate receptor ionotropic, NMDA 3A [K05213]
* GRIN3B (108395535): glutamate receptor ionotropic, NMDA 3B [K05214]
* CREB1 (108396160): cyclic AMP-responsive element-binding protein 1 isoform X1 [K05870]
* ADCY5 (108396721): adenylate cyclase type 5 isoform X4 [K08045; EC 4.6.1.1]
* SLC18A2 (108383434): synaptic vesicular amine transporter [K08155]
* SLC18A1 (108384238): chromaffin granule amine transporter [K08155]
* FOSB (108386879): protein FosB isoform X1 [K09029]
* CREB5 (108405132): cyclic AMP-responsive element-binding protein 5 isoform X3 [K09047]
* CREB3L3 (108385045): cyclic AMP-responsive element-binding protein 3-like protein 3 isoform X1 [K09048]
* CREB3L2 (108401935): cyclic AMP-responsive element-binding protein 3-like protein 2 [K09048]
* CREB3L1 (108406808): cyclic AMP-responsive element-binding protein 3-like protein 1 isoform X2 [K09048]
* CREB3 (108407563): cyclic AMP-responsive element-binding protein 3 [K09048]
* CREB3L4 (108408210): cyclic AMP-responsive element-binding protein 3-like protein 4 [K09048]
* ATF6B (108393793): cyclic AMP-dependent transcription factor ATF-6 beta isoform X1 [K09049]
* CDK5R1 (108394708): cyclin-dependent kinase 5 activator 1 [K11716]
* DLG4 (108401218): disks large homolog 4 isoform X2 [K11828]
* RGS9 (108392409): regulator of G-protein signaling 9 [K13765]
* PPP1R1B (108390007): protein phosphatase 1 regulatory subunit 1B isoform X1 [K15494]
* GPSM1 (108387658): G-protein signaling modulator 1 [K15839]
* PDYN (108410048): proenkephalin-B [K15840]

The pathway described above: Cocaine addiction - Manis javanica (Malayan pangolin)
KEGG pathway mjv05030
Class: Human Diseases > Substance dependence
